NAD(+) biosynthesis in Methanolacinia petrolearia DSM 11571

Class: Cofactor biosynthesis. Proteins placed by automatic annotation (unreviewed entries).

Sub-pathway: NAD(+) from deamido-NAD(+) (L-Gln route)
Step 1 of 1: NAD(+) synthase (glutamine-hydrolyzing) (EC 6.3.5.1). Genes: nadE (Mpet_1361, E1REV0)
  deamido-NAD(+) + L-glutamine + ATP + H2O = L-glutamate + AMP + diphosphate + NAD(+) + H(+) [RHEA:24384]

Sub-pathway: NAD(+) from deamido-NAD(+) (ammonia route)
Step 1 of 1: NAD(+) synthase (EC 6.3.1.5). Genes: nadE (Mpet_2594, E1RFN3)
  deamido-NAD(+) + NH4(+) + ATP = AMP + diphosphate + NAD(+) + H(+) [RHEA:21188]

Sub-pathway: NAD(+) from nicotinamide D-ribonucleotide
Step 1 of 1: nicotinamide-nucleotide adenylyltransferase (EC 2.7.7.1). Genes: Mpet_2371 (E1RDT1)
  beta-nicotinamide D-ribonucleotide + ATP + H(+) = diphosphate + NAD(+) [RHEA:21360]

Sub-pathway: iminoaspartate from L-aspartate (dehydrogenase route)
Step 1 of 1: aspartate dehydrogenase (EC 1.4.1.21). Genes: nadX (Mpet_2710, E1RGD9)
  L-aspartate + NADP(+) + H2O = oxaloacetate + NH4(+) + NADPH + H(+) [RHEA:11784]
  L-aspartate + NAD(+) + H2O = oxaloacetate + NH4(+) + NADH + H(+) [RHEA:11788]

Sub-pathway: nicotinate D-ribonucleotide from nicotinate
Step 1 of 1: nicotinate phosphoribosyltransferase (EC 6.3.4.21). Genes: Mpet_0826 (E1RJ79)
  5-phospho-alpha-D-ribose 1-diphosphate + nicotinate + ATP + H2O = nicotinate beta-D-ribonucleotide + ADP + phosphate + diphosphate [RHEA:36163]

Sub-pathway: nicotinate D-ribonucleotide from quinolinate
Step 1 of 1: nicotinate-nucleotide diphosphorylase (carboxylating) (EC 2.4.2.19). Genes: Mpet_2712 (E1RGE1)
  nicotinate beta-D-ribonucleotide + CO2 + diphosphate = quinolinate + 5-phospho-alpha-D-ribose 1-diphosphate + 2 H(+) [RHEA:12733]

Not placed at a step:
Other members. Genes: Mpet_2711 (E1RGE0)
